Iron-sulfur cluster biosynthesis in Fusarium vanettenii 77-13-4

Class: Cofactor biosynthesis. Proteins placed by automatic annotation (unreviewed entries).

Other members. Genes: NECHADRAFT_62259 (C7ZA52)
